Oribacterium_sp._NK2B42_[OrispNK2B42_FD]-draft (thh32/MiMiC2): coenzyme B biosynthesis
Organism: Oribacterium sp. NK2B42
4 reactions and 1 gene.

1. Isocitrate:NAD+ oxidoreductase (decarboxylating) (rxn00505_c0), EC 1.1.1.286, 1.1.1.41
   NAD + Isocitrate -> CO2 + NADH + 2-Oxoglutarate  (cytosol)
   Genes: scaffold00012_6400_7395

2. (1R,2S)-1-hydroxybutane-1,2,4-tricarboxylate:NAD+ oxidoreductase (decarboxylating) (rxn01419_c0), EC 1.1.1.87, 1.1.1.286
   NAD + Homoisocitrate -> CO2 + NADH + 2-Oxoadipate  (cytosol)
   Genes: scaffold00012_6400_7395

3. Isocitrate:NAD+ oxidoreductase (decarboxylating) (rxn15056_c0), EC 1.1.1.87, 1.1.1.286
   NAD + D-threo-Isocitric acid -> CO2 + NADH + 2-Oxoglutarate  (cytosol)
   Genes: scaffold00012_6400_7395

4. Isocitrate:NAD+ oxidoreductase (decarboxylating) (rxn15057_c0), EC 1.1.1.87, 1.1.1.286
   NAD + D-erythro-Isocitric acid -> CO2 + NADH + 2-Oxoglutarate  (cytosol)
   Genes: scaffold00012_6400_7395